Target: Mcrip2
Organism: Mus musculus (translated from human by orthology)
Identifier: Q9CQB2
Protein name: MAPK regulated corepressor interacting protein 2

Regulation collected from pathway and interaction resources:
- Binding partners, no direction known: Ddx6 [HINT, IntAct; PMID 26184334, 33961781, 35271311]